Organism: Desulfocucumis palustris. Proteins placed by automatic annotation (unreviewed entries).

Sub-pathway: UDP from UMP (UMPK route)
Step 1 of 1: UMP kinase (EC 2.7.4.22). Genes: pyrH (DCCM_0855, A0A2L2X8W1)
  UMP + ATP = UDP + ADP [RHEA:24400]

Sub-pathway: CTP from UDP
Step 2 of 2: CTP synthase (glutamine hydrolyzing) (EC 6.3.4.2). Genes: pyrG (DCCM_4801, A0A2L2XHR9)
  UTP + L-glutamine + ATP + H2O = CTP + L-glutamate + ADP + phosphate + 2 H(+) [RHEA:26426]
  UTP + NH4(+) + ATP = CTP + ADP + phosphate + 2 H(+) [RHEA:16597]
  L-glutamine + H2O = L-glutamate + NH4(+) [RHEA:15889]

Pathway: CTP biosynthesis via de novo pathway (pyrimidine metabolism) in Desulfocucumis palustris.
